A KEGG organism pathway
Organism: Sphingopyxis fribergensis (Prokaryotes > Bacteria > Alphaproteobacteria > Sphingopyxis)
The steps and any description are KEGG's general ones. This genome's genes are matched to them by orthology.

[Reaction sequence 1]
1) Propanoyl-CoA => (S)-Methylmalonyl-CoA. ATP + Propanoyl-CoA + HCO3- <=> ADP + Orthophosphate + (S)-Methylmalonyl-CoA (R01859, EC 6.4.1.3). Catalysed by propionyl-CoA carboxylase alpha subunit: pccA (SKP52_08920); propionyl-CoA carboxylase beta subunit: pccB (SKP52_08950).
2) (S)-Methylmalonyl-CoA <=> (R)-Methylmalonyl-CoA. (R)-Methylmalonyl-CoA <=> (S)-Methylmalonyl-CoA (R02765, EC 5.1.99.1). Catalysed by methylmalonyl-CoA/ethylmalonyl-CoA epimerase: SKP52_08940.
3) (R)-Methylmalonyl-CoA <=> Succinyl-CoA (R00833, EC 5.4.99.2). Catalysed by methylmalonyl-CoA mutase: bhbA (SKP52_08935).

[Further reactions]
  Propenoyl-CoA <=> 3-Hydroxypropionyl-CoA. 3-Hydroxypropionyl-CoA <=> Propenoyl-CoA + H2O (R03045, EC 4.2.1.17). Catalysed by enoyl-CoA hydratase: fadB1 (SKP52_19445).
  3-Oxopropanoate => Acetyl-CoA. 3-Oxopropanoate + CoA + NAD+ <=> Acetyl-CoA + CO2 + NADH + H+ (R00705, EC 1.2.1.18, 1.2.1.27). Catalysed by malonate-semialdehyde dehydrogenase (acetylating) / methylmalonate-semialdehyde dehydrogenase: mmsA (SKP52_19475).
  3-Oxopropanoate => Acetyl-CoA. 3-Oxopropanoate + CoA + NADP+ <=> Acetyl-CoA + CO2 + NADPH + H+ (R00706, EC 1.2.1.18). Catalysed by malonate-semialdehyde dehydrogenase (acetylating) / methylmalonate-semialdehyde dehydrogenase: mmsA.
  Propanoyl-CoA <=> Propionyladenylate. Propionyladenylate + CoA <=> AMP + Propanoyl-CoA (R00926, EC 6.2.1.1). Catalysed by acetyl-CoA synthetase: acsA (SKP52_16265).
  Propionyladenylate <=> Propanoate. ATP + Propanoate <=> Diphosphate + Propionyladenylate (R01354, EC 6.2.1.1). Catalysed by acetyl-CoA synthetase: acsA.
  Thiamin diphosphate + 2-Oxobutanoate => 2-(alpha-Hydroxypropyl)thiamine diphosphate. 2-Oxobutanoate + Thiamin diphosphate <=> 2-(alpha-Hydroxypropyl)thiamine diphosphate + CO2 (R10996, EC 1.2.4.4). Catalysed by 2-oxoisovalerate dehydrogenase E1 component subunit alpha: bkdA1 (SKP52_08350); 2-oxoisovalerate dehydrogenase E1 component subunit beta: bkdA2 (SKP52_08355); 2-oxoisovalerate dehydrogenase E1 component: SKP52_21445.
  2-(alpha-Hydroxypropyl)thiamine diphosphate + Enzyme N6-(lipoyl)lysine <=> Enzyme N6-(S-propyldihydrolipoyl)lysine + Thiamin diphosphate (R10997, EC 1.2.4.4). Catalysed by 2-oxoisovalerate dehydrogenase E1 component subunit alpha: bkdA1; 2-oxoisovalerate dehydrogenase E1 component subunit beta: bkdA2; 2-oxoisovalerate dehydrogenase E1 component: SKP52_21445.
  Enzyme N6-(S-propyldihydrolipoyl)lysine => Enzyme N6-(dihydrolipoyl)lysine + Propanoyl-CoA. Propanoyl-CoA + Enzyme N6-(dihydrolipoyl)lysine <=> CoA + Enzyme N6-(S-propyldihydrolipoyl)lysine (R10998, EC 2.3.1.168). Catalysed by 2-oxoisovalerate dehydrogenase E2 component (dihydrolipoyl transacylase): bkdB (SKP52_08360).
  Enzyme N6-(dihydrolipoyl)lysine => Enzyme N6-(lipoyl)lysine. Enzyme N6-(dihydrolipoyl)lysine + NAD+ <=> Enzyme N6-(lipoyl)lysine + NADH + H+ (R07618, EC 1.8.1.4). Catalysed by dihydrolipoyl dehydrogenase: lpd (SKP52_08840), lpd3 (SKP52_03360).
  3-Oxopropanoate <=> beta-Alanine. L-Alanine + 3-Oxopropanoate <=> Pyruvate + beta-Alanine (R00907, EC 2.6.1.18). Catalysed by beta-alanine--pyruvate transaminase: SKP52_09535.
  Acetyl-CoA => Malonyl-CoA. ATP + Acetyl-CoA + HCO3- <=> ADP + Orthophosphate + Malonyl-CoA (R00742, EC 6.4.1.2). Catalysed by acetyl-CoA carboxylase, biotin carboxylase subunit: accC (SKP52_06485); acetyl-CoA carboxylase carboxyl transferase subunit alpha: accA (SKP52_16200); acetyl-CoA carboxylase carboxyl transferase subunit beta: accD (SKP52_09955); acetyl-CoA carboxylase biotin carboxyl carrier protein: SKP52_06490.
  (S)-Methylmalonate semialdehyde => Propanoyl-CoA. (S)-Methylmalonate semialdehyde + CoA + NAD+ <=> Propanoyl-CoA + CO2 + NADH + H+ (R00935, EC 1.2.1.27). Catalysed by malonate-semialdehyde dehydrogenase (acetylating) / methylmalonate-semialdehyde dehydrogenase: mmsA.
  Succinate <=> Succinyl-CoA. ATP + Succinate + CoA <=> ADP + Orthophosphate + Succinyl-CoA (R00405, EC 6.2.1.5). Catalysed by succinyl-CoA synthetase alpha subunit: sucD (SKP52_03340); succinyl-CoA synthetase beta subunit: sucC (SKP52_17740).

This pathway is Propanoate metabolism - Sphingopyxis fribergensis.
KEGG pathway sphk00640
Class: Metabolism > Carbohydrate metabolism

[Modules complete in this genome]
  Propanoyl-CoA metabolism, propanoyl-CoA => succinyl-CoA (M00741)
